Organism: Paracoccus yeei. Proteins placed by automatic annotation (unreviewed entries).

Sub-pathway: L-leucine from 3-methyl-2-oxobutanoate
Step 1 of 4: 2-isopropylmalate synthase (EC 2.3.3.13). Genes: leuA (A6J80_03775, A0A1V0GP27)
  3-methyl-2-oxobutanoate + acetyl-CoA + H2O = (2S)-2-isopropylmalate + CoA + H(+) [RHEA:21524]
Step 2 of 4: 3-isopropylmalate dehydratase (EC 4.2.1.33). Genes: leuD (A6J80_12160, A0A1V0GTM1), leuC (A6J80_12170, A0A2P1BUE5)
  (2R,3S)-3-isopropylmalate = (2S)-2-isopropylmalate [RHEA:32287]
Step 3 of 4: 3-isopropylmalate dehydrogenase (EC 1.1.1.85). Genes: leuB (A6J80_08130, A0A1V0GR67)
  (2R,3S)-3-isopropylmalate + NAD(+) = 4-methyl-2-oxopentanoate + CO2 + NADH [RHEA:32271]
Step 4 of 4: branched-chain-amino-acid transaminase (EC 2.6.1.42). Genes: ilvE (A6J80_11520, A0A1V0GSS3)
  L-isoleucine + 2-oxoglutarate = (S)-3-methyl-2-oxopentanoate + L-glutamate [RHEA:24801]
  L-valine + 2-oxoglutarate = 3-methyl-2-oxobutanoate + L-glutamate [RHEA:24813]
  L-leucine + 2-oxoglutarate = 4-methyl-2-oxopentanoate + L-glutamate [RHEA:18321]

Pathway: L-leucine biosynthesis (amino-acid biosynthesis) in Paracoccus yeei.
